Cysteine Metabolism in Microbulbifer marinus CGMCC 1 10657
Subsystem of EMBL GEMs Microbulbifer marinus CGMCC 1 10657, a genome-scale metabolic model of Microbulbifer marinus CGMCC 1 10657. It holds 14 reactions and 20 genes.
The model file names no subsystems; reactions are grouped by the subsystem or pathway that their identifiers have in BiGG, VMH, KEGG or MetaCyc, so a group may be only a fragment of its pathway.

1. Alanyl aminopeptidase (cys-gly), EC 3.4.13.18
   Cys-Gly + H2O -> L-Cysteine + Glycine  (cytosol)
   Genes: WP_091385541.1 or WP_091387393.1 or WP_091388750.1 or WP_091389181.1 or WP_091389310.1 or WP_091390596.1

2. Cysteine synthase  Thiosulfate, EC 2.5.1.47, 2.5.1.49, 4.2.99.8
   O-Acetyl-L-serine + Reduced thioredoxin + Thiosulfate <-> Acetate + L-Cysteine + H+ + Sulfite + Oxidized thioredoxin  (cytosol)
   Genes: WP_091387677.1

3. Cysteine Desulfhydrase, EC 4.4.1.8
   L-Cysteine + H2O -> Hydrogen sulfide + Ammonium + Pyruvate  (cytosol)
   Genes: WP_091385349.1

4. Cysteine synthase, EC 2.5.1.65
   O-Acetyl-L-serine + Hydrogen sulfide -> Acetate + L-Cysteine + H+  (cytosol)
   Genes: WP_091385621.1 or WP_091387677.1

5. Cysteine desulfurase
   L-Cysteine -> L-Alanine + Sulfur  (cytosol)
   Genes: WP_091389310.1

6. Cysteine synthase, EC 2.5.1.47, 2.5.1.65
   O-Acetyl-L-serine + Hydrogen sulfide -> Acetate + L-Cysteine  (cytosol)
   Genes: WP_091387677.1

7. Sulfate adenyltransferase, EC 2.7.7.4
   ATP + GTP + H2O + Sulfate -> Adenosine 5'-phosphosulfate + GDP + Phosphate + Diphosphate  (cytosol)
   Genes: WP_091391264.1

8. Adenylyl-sulfate kinase, EC 2.7.1.25
   Adenosine 5'-phosphosulfate + ATP -> ADP + H+ + 3'-Phosphoadenylyl sulfate  (cytosol)
   Genes: WP_091384330.1 or WP_091389514.1

9. Phosphoadenylyl-sulfate reductase (thioredoxin), EC 1.8.4.8
   3'-Phosphoadenylyl sulfate + Reduced thioredoxin -> 2 H+ + Adenosine 3',5'-bisphosphate + Sulfite + Oxidized thioredoxin  (cytosol)
   Genes: WP_091385067.1 or WP_091388057.1 or WP_091388404.1 or (WP_091385067.1 and WP_091388057.1) or (WP_091388057.1 and WP_091388404.1)

10. 3',5'-bisphosphate nucleotidase, EC 3.1.3.7
   H2O + Adenosine 3',5'-bisphosphate -> AMP + Phosphate  (cytosol)
   Genes: WP_091387676.1

11. Phosphoadenylyl-sulfate reductase (glutaredoxin), EC 1.8.4.8
   Glutaredoxin (reduced) + 3'-Phosphoadenylyl sulfate -> Glutaredoxin (oxidized) + 2 H+ + Adenosine 3',5'-bisphosphate + Sulfite  (cytosol)
   Genes: WP_091385987.1 or WP_091387592.1 or WP_091388057.1 or (WP_091385987.1 and WP_091388057.1) or (WP_091387592.1 and WP_091388057.1)

12. Serine O-acetyltransferase, EC 2.3.1.30
   Acetyl-CoA + L-Serine <-> O-Acetyl-L-serine + CoA  (cytosol)
   Genes: WP_091390266.1 or WP_091390703.1

13. O-acetyl-L-serine sulfhydrylase, EC 2.5.1.47
   O-Acetyl-L-serine + Thiosulfate -> Acetate + S-Sulfo-L-cysteine  (cytosol)
   Genes: WP_091387677.1

14. S-sulfo-L-cysteine sulfite lyase
   2 Reduced glutathione + S-Sulfo-L-cysteine -> L-Cysteine + Oxidized glutathione + H+ + Sulfite  (cytosol)